A pathway in Canis familiaris.

How the pathway is wired:
- L-Tryptophan + (Oxygen, H⁺) -> N'-Formylkynurenine (catalysed by TDO2)
- N'-Formylkynurenine + H₂O -> L-Kynurenine + (Formic acid, H⁺) (catalysed by BIRC5 (AFMID))
- L-Kynurenine + (NADPH, Oxygen, H⁺) -> L-3-Hydroxykynurenine + (H₂O, NADP) (catalysed by KMO)
- L-3-Hydroxykynurenine + H₂O -> 3-Hydroxyanthranilic acid + (L-Alanine, H⁺) (catalysed by KYNU)
- 3-Hydroxyanthranilic acid + Oxygen -> 2-Amino-3-carboxymuconic acid semialdehyde (catalysed by HAAO)
- 2-Amino-3-carboxymuconic acid semialdehyde -> Quinolinic acid + (H₂O, H⁺)
- Quinolinic acid + (Phosphoribosyl pyrophosphate, H⁺) -> Nicotinic acid mononucleotide + (pyrophosphate, Carbon dioxide) (catalysed by QPRT)
- Nicotinic acid mononucleotide + (H⁺, ATP) -> Nicotinic acid adenine dinucleotide + Diphosphate (catalysed by NMNAT1)
- Nicotinic acid adenine dinucleotide + (ATP, L-Glutamine, H₂O) -> NAD + (L-Glutamic acid, Diphosphate, AMP, H⁺) (catalysed by NADSYN1)

Members (8): QPRT, KYNU, AFMID, HAAO, KMO, NADSYN1, TDO2, NMNAT1

Compounds: N'-Formylkynurenine, ATP, Formic acid, Oxygen, H⁺, L-Alanine, Nicotinic acid adenine dinucleotide, 2-Amino-3-carboxymuconic acid semialdehyde, pyrophosphate, L-Glutamine, H₂O, Diphosphate, NADPH, Phosphoribosyl pyrophosphate, NADP, L-Kynurenine, 3-Hydroxyanthranilic acid, NAD, Carbon dioxide, L-Tryptophan, Quinolinic acid, L-Glutamic acid, AMP, Nicotinic acid mononucleotide, L-3-Hydroxykynurenine

This is the pathway: NAD biosynthesis II from tryptophan
Organism: Canis familiaris. WikiPathways WP2485.
This pathway was inferred from Homo sapiens pathway WP2485.gpml (WP2485_r140644) with a 100.0% conversion rate.
Classified as: nicotinamide adenine dinucleotide biosynthetic pathway; classic metabolic pathway

As a general rule, most prokaryotes utilize the aspartate de novo pathway, in which the nicotinate moiety of NAD is synthesized from aspartate (see NAD biosynthesis I (from aspartate)). In eukaryotes, the de novo pathway starts with tryptophan (this pathway).
The role of tryptophan as a precursor in eukaryotic NAD biosynthesis was first suggested by nutritional studies in which humans stricken with pellagra, a nicotinamide (niacine) deficiency disease, recovered after the addition of tryptophan or niacin to their diets (Krehl et al). Other studies established tryptophan as a precursor of NAD in many animal and plant systems (Foster et al). This pathway is closely related to the catabolic pathway of tryptophan (tryptophan degradation I (via anthranilate)), suggesting an evolutionary link between the two.

Though rare, the synthesis of NAD from tryptophan in prokaryotes has been observed in several organisms. Wilson and Henderson reported that Xanthomonas arboricola pv. pruni requires niacin for growth and can use tryptophan or 3-hydroxyanthranilic acid as a substitute [Wilson63]. Some members of the Actinomycete group were also reported to utilize tryptophan for NAD biosynthesis (Lingens et al).

Recent studies based on comparative genome analysis have identified the five genes involved in the "eukaryotic" pathway in several bacterial strains, confirming that some bacteria may indeed utilize this pathway rather than the aspartate pathway (Kurnasov et al).

In yeast, the de novo pathway consists of six enzymatic steps (catalyzed by the products of the BNA genes) and one non-enzymatic reaction. After the last enzymatic reaction (catalyzed by Bna6p), the de novo pathway converges with the salvage pathway (Panozzo et al).

In plants:

In plants current evidence strongly supports the NAD biosynthetic route from L-aspartate (NAD biosynthesis I (from aspartate)). However, the finding of gene homologs encoding enzymes of the early steps in the kynurenine pathway (this pathway) in the genome sequence of rice (Oryza sativa) does not rule out this pathway in monocotyledones and remains to be further investigated (Katoh et al).

Adapted from   BioCyc.

Diagram labels: spontaneous